Fatty acid biosynthesis - Bibersteinia trehalosi USDA-ARS-USMARC-189
KEGG pathway btrh00061
Organism: Bibersteinia trehalosi USDA-ARS-USMARC-189 (Prokaryotes > Bacteria > other Gammaproteobacteria > Bibersteinia)
The steps and any description are KEGG's general ones. This genome's genes are matched to them by orthology.
Class: Metabolism > Lipid metabolism

Fatty acid biosynthesis, elongation (module M00083, complete in this genome)
1. Acetyl-[acyl-carrier protein] + Malonyl-[acyl-carrier protein] => Acetoacetyl-[acp]. Acetyl-[acyl-carrier protein] + Malonyl-[acyl-carrier protein] <=> Acetoacetyl-[acp] + CO2 + Acyl-carrier protein (R04355, EC 2.3.1.179, 2.3.1.41). Catalysed by 3-oxoacyl-[acyl-carrier-protein] synthase I: F543_4010, F543_620; 3-oxoacyl-[acyl-carrier-protein] synthase II: F543_650.
2. Acetoacetyl-[acp] <=> (3R)-3-Hydroxybutanoyl-[acyl-carrier protein]. (3R)-3-Hydroxybutanoyl-[acyl-carrier protein] + NADP+ <=> Acetoacetyl-[acp] + NADPH + H+ (R04533, EC 1.1.1.100). Catalysed by 3-oxoacyl-[acyl-carrier protein] reductase: F543_19930, F543_640.
3. (3R)-3-Hydroxybutanoyl-[acyl-carrier protein] <=> But-2-enoyl-[acyl-carrier protein]. (3R)-3-Hydroxybutanoyl-[acyl-carrier protein] <=> But-2-enoyl-[acyl-carrier protein] + H2O (R04428, EC 4.2.1.59). Catalysed by 3-hydroxyacyl-[acyl-carrier protein] dehydratase / trans-2-decenoyl-[acyl-carrier protein] isomerase: F543_21610; 3-hydroxyacyl-[acyl-carrier-protein] dehydratase: F543_8740.
4. But-2-enoyl-[acyl-carrier protein] <=> Butyryl-[acp]. Butyryl-[acp] + NAD+ <=> But-2-enoyl-[acyl-carrier protein] + NADH + H+ (R04429, EC 1.3.1.9). Catalysed by enoyl-[acyl-carrier protein] reductase I: F543_12620; enoyl-[acyl-carrier protein] reductase II: F543_23410. Alternatively: Butyryl-[acp] + NADP+ <=> But-2-enoyl-[acyl-carrier protein] + NADPH + H+ (R04430, EC 1.3.1.10). Catalysed by enoyl-[acyl-carrier protein] reductase I: F543_12620.
5. Butyryl-[acp] + Malonyl-[acyl-carrier protein] => 3-Oxohexanoyl-[acp]. Butyryl-[acp] + Malonyl-[acyl-carrier protein] <=> 3-Oxohexanoyl-[acp] + CO2 + Acyl-carrier protein (R04952, EC 2.3.1.179, 2.3.1.41). Catalysed by 3-oxoacyl-[acyl-carrier-protein] synthase I: F543_4010, F543_620; 3-oxoacyl-[acyl-carrier-protein] synthase II: F543_650.
6. 3-Oxohexanoyl-[acp] <=> (3R)-3-Hydroxyhexanoyl-[acyl-carrier protein]. (3R)-3-Hydroxyhexanoyl-[acyl-carrier protein] + NADP+ <=> 3-Oxohexanoyl-[acp] + NADPH + H+ (R04953, EC 1.1.1.100). Catalysed by 3-oxoacyl-[acyl-carrier protein] reductase: F543_19930, F543_640.
7. (3R)-3-Hydroxyhexanoyl-[acyl-carrier protein] <=> trans-Hex-2-enoyl-[acp]. (3R)-3-Hydroxyhexanoyl-[acyl-carrier protein] <=> trans-Hex-2-enoyl-[acp] + H2O (R04954, EC 4.2.1.59). Catalysed by 3-hydroxyacyl-[acyl-carrier protein] dehydratase / trans-2-decenoyl-[acyl-carrier protein] isomerase: F543_21610; 3-hydroxyacyl-[acyl-carrier-protein] dehydratase: F543_8740.
8. trans-Hex-2-enoyl-[acp] <=> Hexanoyl-[acp]. Hexanoyl-[acp] + NAD+ <=> trans-Hex-2-enoyl-[acp] + NADH + H+ (R04955, EC 1.3.1.9). Catalysed by enoyl-[acyl-carrier protein] reductase I: F543_12620; enoyl-[acyl-carrier protein] reductase II: F543_23410. Alternatively: Hexanoyl-[acp] + NADP+ <=> trans-Hex-2-enoyl-[acp] + NADPH + H+ (R04956, EC 1.3.1.10). Catalysed by enoyl-[acyl-carrier protein] reductase I: F543_12620.
9. Hexanoyl-[acp] + Malonyl-[acyl-carrier protein] => 3-Oxooctanoyl-[acp]. Hexanoyl-[acp] + Malonyl-[acyl-carrier protein] <=> 3-Oxooctanoyl-[acp] + CO2 + Acyl-carrier protein (R04957, EC 2.3.1.179, 2.3.1.41). Catalysed by 3-oxoacyl-[acyl-carrier-protein] synthase I: F543_4010, F543_620; 3-oxoacyl-[acyl-carrier-protein] synthase II: F543_650.
10. 3-Oxooctanoyl-[acp] <=> (3R)-3-Hydroxyoctanoyl-[acyl-carrier protein]. (3R)-3-Hydroxyoctanoyl-[acyl-carrier protein] + NADP+ <=> 3-Oxooctanoyl-[acp] + NADPH + H+ (R04536, EC 1.1.1.100). Catalysed by 3-oxoacyl-[acyl-carrier protein] reductase: F543_19930, F543_640.
11. (3R)-3-Hydroxyoctanoyl-[acyl-carrier protein] <=> trans-Oct-2-enoyl-[acp]. (3R)-3-Hydroxyoctanoyl-[acyl-carrier protein] <=> trans-Oct-2-enoyl-[acp] + H2O (R04537, EC 4.2.1.59). Catalysed by 3-hydroxyacyl-[acyl-carrier protein] dehydratase / trans-2-decenoyl-[acyl-carrier protein] isomerase: F543_21610; 3-hydroxyacyl-[acyl-carrier-protein] dehydratase: F543_8740.
12. trans-Oct-2-enoyl-[acp] <=> Octanoyl-[acp]. Octanoyl-[acp] + NAD+ <=> trans-Oct-2-enoyl-[acp] + NADH + H+ (R04958, EC 1.3.1.9). Catalysed by enoyl-[acyl-carrier protein] reductase I: F543_12620; enoyl-[acyl-carrier protein] reductase II: F543_23410. Alternatively: Octanoyl-[acp] + NADP+ <=> trans-Oct-2-enoyl-[acp] + NADPH + H+ (R04959, EC 1.3.1.10). Catalysed by enoyl-[acyl-carrier protein] reductase I: F543_12620.
13. Octanoyl-[acp] + Malonyl-[acyl-carrier protein] => 3-Oxodecanoyl-[acp]. Octanoyl-[acp] + Malonyl-[acyl-carrier protein] <=> 3-Oxodecanoyl-[acp] + CO2 + Acyl-carrier protein (R04960, EC 2.3.1.179, 2.3.1.41). Catalysed by 3-oxoacyl-[acyl-carrier-protein] synthase I: F543_4010, F543_620; 3-oxoacyl-[acyl-carrier-protein] synthase II: F543_650.
14. 3-Oxodecanoyl-[acp] <=> (3R)-3-Hydroxydecanoyl-[acyl-carrier protein]. (3R)-3-Hydroxydecanoyl-[acyl-carrier protein] + NADP+ <=> 3-Oxodecanoyl-[acp] + NADPH (R04534, EC 1.1.1.100). Catalysed by 3-oxoacyl-[acyl-carrier protein] reductase: F543_19930, F543_640.
15. (3R)-3-Hydroxydecanoyl-[acyl-carrier protein] <=> trans-Dec-2-enoyl-[acp]. (3R)-3-Hydroxydecanoyl-[acyl-carrier protein] <=> trans-Dec-2-enoyl-[acp] + H2O (R04535, EC 4.2.1.59). Catalysed by 3-hydroxyacyl-[acyl-carrier protein] dehydratase / trans-2-decenoyl-[acyl-carrier protein] isomerase: F543_21610; 3-hydroxyacyl-[acyl-carrier-protein] dehydratase: F543_8740.
16. trans-Dec-2-enoyl-[acp] <=> Decanoyl-[acp]. Decanoyl-[acp] + NAD+ <=> trans-Dec-2-enoyl-[acp] + NADH + H+ (R04961, EC 1.3.1.9). Catalysed by enoyl-[acyl-carrier protein] reductase I: F543_12620; enoyl-[acyl-carrier protein] reductase II: F543_23410. Alternatively: Decanoyl-[acp] + NADP+ <=> trans-Dec-2-enoyl-[acp] + NADPH + H+ (R04962, EC 1.3.1.10). Catalysed by enoyl-[acyl-carrier protein] reductase I: F543_12620.
17. Decanoyl-[acp] + Malonyl-[acyl-carrier protein] => 3-Oxododecanoyl-[acp]. Decanoyl-[acp] + Malonyl-[acyl-carrier protein] <=> 3-Oxododecanoyl-[acp] + CO2 + Acyl-carrier protein (R04963, EC 2.3.1.179, 2.3.1.41). Catalysed by 3-oxoacyl-[acyl-carrier-protein] synthase I: F543_4010, F543_620; 3-oxoacyl-[acyl-carrier-protein] synthase II: F543_650.
18. 3-Oxododecanoyl-[acp] <=> (3R)-3-Hydroxydodecanoyl-[acyl-carrier protein]. (3R)-3-Hydroxydodecanoyl-[acyl-carrier protein] + NADP+ <=> 3-Oxododecanoyl-[acp] + NADPH + H+ (R04964, EC 1.1.1.100). Catalysed by 3-oxoacyl-[acyl-carrier protein] reductase: F543_19930, F543_640.
19. (3R)-3-Hydroxydodecanoyl-[acyl-carrier protein] <=> trans-Dodec-2-enoyl-[acp]. (3R)-3-Hydroxydodecanoyl-[acyl-carrier protein] <=> trans-Dodec-2-enoyl-[acp] + H2O (R04965, EC 4.2.1.59). Catalysed by 3-hydroxyacyl-[acyl-carrier protein] dehydratase / trans-2-decenoyl-[acyl-carrier protein] isomerase: F543_21610; 3-hydroxyacyl-[acyl-carrier-protein] dehydratase: F543_8740.
20. trans-Dodec-2-enoyl-[acp] <=> Dodecanoyl-[acyl-carrier protein]. Dodecanoyl-[acyl-carrier protein] + NAD+ <=> trans-Dodec-2-enoyl-[acp] + NADH + H+ (R04724, EC 1.3.1.9). Catalysed by enoyl-[acyl-carrier protein] reductase I: F543_12620; enoyl-[acyl-carrier protein] reductase II: F543_23410. Alternatively: Dodecanoyl-[acyl-carrier protein] + NADP+ <=> trans-Dodec-2-enoyl-[acp] + NADPH + H+ (R04725, EC 1.3.1.10). Catalysed by enoyl-[acyl-carrier protein] reductase I: F543_12620.
21. Dodecanoyl-[acyl-carrier protein] + Malonyl-[acyl-carrier protein] => 3-Oxotetradecanoyl-[acp]. Dodecanoyl-[acyl-carrier protein] + Malonyl-[acyl-carrier protein] <=> 3-Oxotetradecanoyl-[acp] + CO2 + Acyl-carrier protein (R04726, EC 2.3.1.179, 2.3.1.41). Catalysed by 3-oxoacyl-[acyl-carrier-protein] synthase I: F543_4010, F543_620; 3-oxoacyl-[acyl-carrier-protein] synthase II: F543_650.
22. 3-Oxotetradecanoyl-[acp] <=> (3R)-3-Hydroxytetradecanoyl-[acyl-carrier protein]. (3R)-3-Hydroxytetradecanoyl-[acyl-carrier protein] + NADP+ <=> 3-Oxotetradecanoyl-[acp] + NADPH + H+ (R04566, EC 1.1.1.100). Catalysed by 3-oxoacyl-[acyl-carrier protein] reductase: F543_19930, F543_640.
23. (3R)-3-Hydroxytetradecanoyl-[acyl-carrier protein] <=> trans-Tetradec-2-enoyl-[acp]. (3R)-3-Hydroxytetradecanoyl-[acyl-carrier protein] <=> trans-Tetradec-2-enoyl-[acp] + H2O (R04568, EC 4.2.1.59). Catalysed by 3-hydroxyacyl-[acyl-carrier protein] dehydratase / trans-2-decenoyl-[acyl-carrier protein] isomerase: F543_21610; 3-hydroxyacyl-[acyl-carrier-protein] dehydratase: F543_8740.
24. trans-Tetradec-2-enoyl-[acp] <=> Tetradecanoyl-[acp]. Tetradecanoyl-[acp] + NAD+ <=> trans-Tetradec-2-enoyl-[acp] + NADH + H+ (R04966, EC 1.3.1.9). Catalysed by enoyl-[acyl-carrier protein] reductase I: F543_12620; enoyl-[acyl-carrier protein] reductase II: F543_23410. Alternatively: Tetradecanoyl-[acp] + NADP+ <=> trans-Tetradec-2-enoyl-[acp] + NADPH + H+ (R04967, EC 1.3.1.10). Catalysed by enoyl-[acyl-carrier protein] reductase I: F543_12620.
25. Tetradecanoyl-[acp] + Malonyl-[acyl-carrier protein] => 3-Oxohexadecanoyl-[acp]. Tetradecanoyl-[acp] + Malonyl-[acyl-carrier protein] <=> 3-Oxohexadecanoyl-[acp] + CO2 + Acyl-carrier protein (R04968, EC 2.3.1.179, 2.3.1.41). Catalysed by 3-oxoacyl-[acyl-carrier-protein] synthase I: F543_4010, F543_620; 3-oxoacyl-[acyl-carrier-protein] synthase II: F543_650.
26. 3-Oxohexadecanoyl-[acp] <=> (3R)-3-Hydroxypalmitoyl-[acyl-carrier protein]. (3R)-3-Hydroxypalmitoyl-[acyl-carrier protein] + NADP+ <=> 3-Oxohexadecanoyl-[acp] + NADPH + H+ (R04543, EC 1.1.1.100). Catalysed by 3-oxoacyl-[acyl-carrier protein] reductase: F543_19930, F543_640.
27. (3R)-3-Hydroxypalmitoyl-[acyl-carrier protein] <=> trans-Hexadec-2-enoyl-[acp]. (3R)-3-Hydroxypalmitoyl-[acyl-carrier protein] <=> trans-Hexadec-2-enoyl-[acp] + H2O (R04544, EC 4.2.1.59). Catalysed by 3-hydroxyacyl-[acyl-carrier protein] dehydratase / trans-2-decenoyl-[acyl-carrier protein] isomerase: F543_21610; 3-hydroxyacyl-[acyl-carrier-protein] dehydratase: F543_8740.
28. trans-Hexadec-2-enoyl-[acp] <=> Hexadecanoyl-[acp]. Hexadecanoyl-[acp] + NAD+ <=> trans-Hexadec-2-enoyl-[acp] + NADH + H+ (R04969, EC 1.3.1.9). Catalysed by enoyl-[acyl-carrier protein] reductase I: F543_12620; enoyl-[acyl-carrier protein] reductase II: F543_23410. Alternatively: Hexadecanoyl-[acp] + NADP+ <=> trans-Hexadec-2-enoyl-[acp] + NADPH + H+ (R04970, EC 1.3.1.10). Catalysed by enoyl-[acyl-carrier protein] reductase I: F543_12620.

Fatty acid biosynthesis, initiation (module M00082, complete in this genome)
1. Acetyl-CoA <=> Malonyl-CoA. ATP + Acetyl-CoA + HCO3- <=> ADP + Orthophosphate + Malonyl-CoA (R00742, EC 6.4.1.2). Catalysed by acetyl-CoA carboxylase, biotin carboxylase subunit: F543_19260; acetyl-CoA carboxylase carboxyl transferase subunit alpha: F543_1380; acetyl-CoA carboxylase carboxyl transferase subunit beta: F543_13560; acetyl-CoA carboxylase biotin carboxyl carrier protein: F543_19270.
2. Malonyl-CoA => Malonyl-[acyl-carrier protein]. Malonyl-CoA + Acyl-carrier protein <=> CoA + Malonyl-[acyl-carrier protein] (R01626, EC 2.3.1.39). Catalysed by [acyl-carrier-protein] S-malonyltransferase: F543_19940.
3. From the substrate of step 1: Acetyl-CoA => Acetyl-[acyl-carrier protein]. Reaction R01624. No gene is listed for this step.
4. Acetyl-[acyl-carrier protein] + Malonyl-[acyl-carrier protein] => Acetoacetyl-[acp]. Reaction R04355 (F543_4010, F543_620, F543_650), as in step 1 of module M00083.
Alternative to steps 3-4: Acetyl-CoA + Malonyl-[acyl-carrier protein] => Acetoacetyl-[acp]. Acetyl-CoA + Malonyl-[acyl-carrier protein] <=> Acetoacetyl-[acp] + CoA + CO2 (R10707, EC 2.3.1.180). Catalysed by 3-oxoacyl-[acyl-carrier-protein] synthase III: F543_4070.

Further reactions
Hexadecanoic acid => Palmitoyl-CoA. ATP + Hexadecanoic acid + CoA <=> AMP + Palmitoyl-CoA + Diphosphate (R01280, EC 6.2.1.3). Catalysed by long-chain-fatty-acid---CoA ligase: F543_1420, F543_9100.
Acyl-[acyl-carrier protein] + Malonyl-[acyl-carrier protein] => 3-Oxoacyl-[acyl-carrier protein]. Acyl-[acyl-carrier protein] + Malonyl-[acyl-carrier protein] <=> 3-Oxoacyl-[acyl-carrier protein] + CO2 + Acyl-carrier protein (R02768, EC 2.3.1.179, 2.3.1.41). Catalysed by 3-oxoacyl-[acyl-carrier-protein] synthase I: F543_4010, F543_620; 3-oxoacyl-[acyl-carrier-protein] synthase II: F543_650.
3-Oxoacyl-[acyl-carrier protein] <=> (3R)-3-Hydroxyacyl-[acyl-carrier protein]. (3R)-3-Hydroxyacyl-[acyl-carrier protein] + NADP+ <=> 3-Oxoacyl-[acyl-carrier protein] + NADPH + H+ (R02767, EC 1.1.1.100). Catalysed by 3-oxoacyl-[acyl-carrier protein] reductase: F543_19930, F543_640.
(3R)-3-Hydroxyacyl-[acyl-carrier protein] <=> trans-2,3-Dehydroacyl-[acyl-carrier protein]. (3R)-3-Hydroxyacyl-[acyl-carrier protein] <=> trans-2,3-Dehydroacyl-[acyl-carrier protein] + H2O (R10208, EC 4.2.1.59). Catalysed by 3-hydroxyacyl-[acyl-carrier protein] dehydratase / trans-2-decenoyl-[acyl-carrier protein] isomerase: F543_21610; 3-hydroxyacyl-[acyl-carrier-protein] dehydratase: F543_8740.
trans-2,3-Dehydroacyl-[acyl-carrier protein] <=> Acyl-[acyl-carrier protein]. Acyl-[acyl-carrier protein] + NAD+ <=> trans-2,3-Dehydroacyl-[acyl-carrier protein] + NADH + H+ (R01403, EC 1.3.1.9). Catalysed by enoyl-[acyl-carrier protein] reductase I: F543_12620; enoyl-[acyl-carrier protein] reductase II: F543_23410.
trans-2,3-Dehydroacyl-[acyl-carrier protein] <=> Acyl-[acyl-carrier protein]. Acyl-[acyl-carrier protein] + NADP+ <=> trans-2,3-Dehydroacyl-[acyl-carrier protein] + NADPH + H+ (R01404, EC 1.3.1.10). Catalysed by enoyl-[acyl-carrier protein] reductase I: F543_12620.
Hexadecanoyl-[acp] + Malonyl-[acyl-carrier protein] => 3-Oxostearoyl-[acp]. Hexadecanoyl-[acp] + Malonyl-[acyl-carrier protein] <=> 3-Oxostearoyl-[acp] + Acyl-carrier protein + CO2 (R07762, EC 2.3.1.179, 2.3.1.41). Catalysed by 3-oxoacyl-[acyl-carrier-protein] synthase I: F543_4010, F543_620; 3-oxoacyl-[acyl-carrier-protein] synthase II: F543_650.
3-Oxostearoyl-[acp] <=> (3R)-3-Hydroxyoctadecanoyl-[acyl-carrier protein]. 3-Oxostearoyl-[acp] + NADPH + H+ <=> (3R)-3-Hydroxyoctadecanoyl-[acyl-carrier protein] + NADP+ (R07763, EC 1.1.1.100). Catalysed by 3-oxoacyl-[acyl-carrier protein] reductase: F543_19930, F543_640.
(3R)-3-Hydroxyoctadecanoyl-[acyl-carrier protein] <=> (2E)-Octadecenoyl-[acp]. (3R)-3-Hydroxyoctadecanoyl-[acyl-carrier protein] <=> (2E)-Octadecenoyl-[acp] + H2O (R07764, EC 2.3.1.-, 4.2.1.-). Catalysed by 3-hydroxyacyl-[acyl-carrier-protein] dehydratase: F543_8740.
(2E)-Octadecenoyl-[acp] <=> Octadecanoyl-[acyl-carrier protein]. (2E)-Octadecenoyl-[acp] + NADH + H+ <=> Octadecanoyl-[acyl-carrier protein] + NAD+ (R07765, EC 1.3.1.9). Catalysed by enoyl-[acyl-carrier protein] reductase I: F543_12620; enoyl-[acyl-carrier protein] reductase II: F543_23410.
trans-Dec-2-enoyl-[acp] <=> cis-Dec-3-enoyl-[acp] (R07639, EC 5.3.3.14). Catalysed by 3-hydroxyacyl-[acyl-carrier protein] dehydratase / trans-2-decenoyl-[acyl-carrier protein] isomerase: F543_21610.
Long-chain fatty acid => Long-chain acyl-CoA. ATP + Long-chain fatty acid + CoA <=> AMP + Diphosphate + Long-chain acyl-CoA (R00390, EC 6.2.1.3). Catalysed by long-chain-fatty-acid---CoA ligase: F543_1420, F543_9100.

Other genes on the map
F543_20810: Acyl carrier protein [K02078]
F543_690: Acyl carrier protein [K02078]
F543_700: hypothetical protein [K02078]

Modules complete in this genome
beta-Oxidation, acyl-CoA synthesis (M00086)
Fatty acid biosynthesis, initiation (M00082)
Fatty acid biosynthesis, elongation (M00083)
